Organism: Mus musculus (translated from human by orthology)
Modification: phosphorylation
Evidence: text mining, prediction, high-throughput screens or automatic expansion of pathway diagrams; not curated as such by hand; the effect may be indirect

Proteins and sites reported downstream:
Hsf1: Ser303 [REACH; PMID 28923065]; Ser307 [REACH; PMID 28923065]
Ulk1: Ser555 [REACH; PMID 24449471]

Upstream protein: Htt